# Atrazine degradation - Streptomyces ferrugineus
KEGG pathway sfeu00791
Organism: Streptomyces ferrugineus (Prokaryotes > Bacteria > Actinomycetota > Streptomyces)
Projected from a reference pathway through KEGG orthologs, so not all of it need apply to this organism.
Only part of this genome's gene assignments is listed here.
Class: Metabolism > Xenobiotics biodegradation and metabolism

Reactions:
Urea => CO2. Urea + H2O <=> CO2 + 2 Ammonia (R00131, EC 3.5.1.5). Catalysed by urease subunit alpha: IM697_16875, IM697_35610; urease subunit beta: IM697_16870; urease subunit gamma: IM697_16865; urease subunit gamma/beta: ureA (IM697_35615).
Urea => Urea-1-carboxylate. ATP + Urea + HCO3- <=> ADP + Orthophosphate + Urea-1-carboxylate (R00774, EC 6.3.4.6). Catalysed by urea/guanidine carboxylase: uca (IM697_21605).
Urea-1-carboxylate => CO2. Urea-1-carboxylate + H2O <=> 2 CO2 + 2 Ammonia (R00005, EC 3.5.1.54). Catalysed by allophanate hydrolase: IM697_21600.
Urea => HCO3-. Urea + 2 H2O <=> HCO3- + 2 Ammonia (R13420, EC 3.5.1.5). Catalysed by urease subunit alpha: IM697_16875, IM697_35610; urease subunit beta: IM697_16870; urease subunit gamma: IM697_16865; urease subunit gamma/beta: ureA.
ATP + Guanidine + HCO3- <=> ADP + Orthophosphate + Carboxyguanidine (R13626, EC 6.3.4.26). Catalysed by urea/guanidine carboxylase: uca.
Carboxyguanidine + H2O <=> Urea-1-carboxylate + Ammonia (R13628, EC 3.5.1.140). Catalysed by carboxyguanidine deiminase: IM697_21615.
